# Solute transport > channels > mechanosensitive ion channel (MSL)

Organism: Solanum tuberosum
Source: MapMan bin assignment (PLAZA 5.0)

Genes assigned to this bin (7):
LOC102603869, LOC102579442, LOC102581978, LOC102588522, LOC102605486, LOC102584802, LOC102579345

Identifier: 24.3.5
Parent bin: Solute transport > channels
